Coenzyme metabolism > chlorophyll metabolism > chlorophyll catabolism > PAO-phyllobilin pathway
Brassica oleracea, MapMan bin assignment (PLAZA 5.0)

Identifier: 7.13.2.5
Parent bin: Coenzyme metabolism > chlorophyll metabolism > chlorophyll catabolism
Child terms with annotated genes: Coenzyme metabolism > chlorophyll metabolism > chlorophyll catabolism > PAO-phyllobilin pathway > magnesium dechelatase (SGR) (7); Coenzyme metabolism > chlorophyll metabolism > chlorophyll catabolism > PAO-phyllobilin pathway > pheophytin pheophorbide hydrolase (PPH) (2); Coenzyme metabolism > chlorophyll metabolism > chlorophyll catabolism > PAO-phyllobilin pathway > pheophorbide a oxygenase (PAO) (1); Coenzyme metabolism > chlorophyll metabolism > chlorophyll catabolism > PAO-phyllobilin pathway > red chlorophyll catabolite reductase (RCCR) (1); Coenzyme metabolism > chlorophyll metabolism > chlorophyll catabolism > PAO-phyllobilin pathway > fluorescent chlorophyll catabolite (FCC) deformylase (1)

Coenzyme metabolism > chlorophyll metabolism > chlorophyll catabolism > PAO-phyllobilin pathway > magnesium dechelatase (SGR) (7):
- BolC1t01677H
- BolC2t10156H
- BolC3t15877H
- BolC3t20735H
- BolC6t35177H
- BolC7t40815H
- BolC7t45722H

Coenzyme metabolism > chlorophyll metabolism > chlorophyll catabolism > PAO-phyllobilin pathway > pheophytin pheophorbide hydrolase (PPH) (2):
BolC2t06590H BolC3t13220H

Coenzyme metabolism > chlorophyll metabolism > chlorophyll catabolism > PAO-phyllobilin pathway > pheophorbide a oxygenase (PAO) (1):
BolC1t03382H

Coenzyme metabolism > chlorophyll metabolism > chlorophyll catabolism > PAO-phyllobilin pathway > red chlorophyll catabolite reductase (RCCR) (1):
- BolC1t00195H

Coenzyme metabolism > chlorophyll metabolism > chlorophyll catabolism > PAO-phyllobilin pathway > fluorescent chlorophyll catabolite (FCC) deformylase (1):
BolC3t16318H
